Organism: Salmonella bongori serovar 66:z41:- str. SA19983605. Proteins placed by automatic annotation (unreviewed entries).

Member: diguanylate cyclase (EC 2.7.7.65). Genes: LFZ56_08685 (A0A248K973)
  2 GTP = 3',3'-c-di-GMP + 2 diphosphate [RHEA:24898]

Pathway: 3',5'-cyclic di-GMP biosynthesis (purine metabolism) in Salmonella bongori serovar 66:z41:- str. SA19983605.
